UDP-alpha-D-glucuronate biosynthesis in Albidovulum aquaemixtae

Class: Nucleotide-sugar biosynthesis. Proteins placed by automatic annotation (unreviewed entries).

Sub-pathway: UDP-alpha-D-glucuronate from UDP-alpha-D-glucose
Step 1 of 1: UDP-glucose 6-dehydrogenase (EC 1.1.1.22). Genes: rkpK (DEA8626_03586, A0A2R8BMH0)
  UDP-alpha-D-glucose + 2 NAD(+) + H2O = UDP-alpha-D-glucuronate + 2 NADH + 3 H(+) [RHEA:23596]
